Organism: Marchantia polymorpha
Source: MapMan bin assignment (PLAZA 5.0)

Genes assigned to this bin (1):
- Mapoly0096s0032

MapMan bin: Protein homeostasis > proteolysis > metallopeptidase activities > carboxypeptidase activities > M14-class carboxypeptidase (SOL)
Identifier: 19.4.5.7.2
Parent bin: Protein homeostasis > proteolysis > metallopeptidase activities > carboxypeptidase activities
